# Glycerolipid metabolism - Alloacidobacterium dinghuense
KEGG pathway adin00561
Organism: Alloacidobacterium dinghuense (Prokaryotes > Bacteria > Acidobacteriota > Alloacidobacterium)
The steps and any description are KEGG's general ones. This genome's genes are matched to them by orthology.
Class: Metabolism > Lipid metabolism

Reactions
* 1-Acyl-sn-glycerol 3-phosphate => Phosphatidate. Phosphatidate + CoA <=> 1-Acyl-sn-glycerol 3-phosphate + Acyl-CoA (R02241, EC 2.3.1.51). Catalysed by 1-acyl-sn-glycerol-3-phosphate acyltransferase: H7849_14655, H7849_21025.
* Glycerol => sn-Glycerol 3-phosphate. ATP + Glycerol <=> ADP + sn-Glycerol 3-phosphate (R00847, EC 2.7.1.30). Catalysed by glycerol kinase: glpK (H7849_10665).
* Acyl phosphate + sn-Glycerol 3-phosphate => 1-Acyl-sn-glycerol 3-phosphate. Acyl phosphate + sn-Glycerol 3-phosphate <=> 1-Acyl-sn-glycerol 3-phosphate + Orthophosphate (R12241, EC 2.3.1.275). Catalysed by acyl phosphate:glycerol-3-phosphate acyltransferase: plsY (H7849_00795).
* Digalactosyl-diacylglycerol => 1,2-Diacyl-3-beta-D-galactosyl-sn-glycerol. Digalactosyl-diacylglycerol + H2O <=> 1,2-Diacyl-3-beta-D-galactosyl-sn-glycerol + D-Galactose (R04470, EC 3.2.1.22). Catalysed by alpha-galactosidase: H7849_25290, H7849_26260, H7849_08025, H7849_08750, H7849_08775.
* Glycerone => Glycerone phosphate. ATP + Glycerone <=> ADP + Glycerone phosphate (R01011, EC 2.7.1.29). Catalysed by triose/dihydroxyacetone kinase / FAD-AMP lyase (cyclizing): dhaK (H7849_16125).
* D-Glyceraldehyde <=> D-Glycerate. D-Glyceraldehyde + NAD+ + H2O <=> D-Glycerate + NADH + H+ (R01752, EC 1.2.1.3). Catalysed by aldehyde dehydrogenase (NAD+): H7849_11670, H7849_20950, H7849_23385.
* D-Glycerate => 2-Phospho-D-glycerate. D-Glycerate + ATP <=> 2-Phospho-D-glycerate + ADP (R08572, EC 2.7.1.165). Catalysed by glycerate 2-kinase: H7849_11235.
* Glycerol <=> D-Glyceraldehyde. Glycerol + NADP+ <=> D-Glyceraldehyde + NADPH + H+ (R01041, EC 1.1.1.2). Catalysed by alcohol dehydrogenase (NADP+): H7849_22980; alcohol dehydrogenase (NADP+): H7849_04660.
* Acyl-[acyl-carrier protein] => Acyl phosphate. Acyl-[acyl-carrier protein] + Orthophosphate <=> Acyl phosphate + Acyl-carrier protein (R12240, EC 2.3.1.274). Catalysed by phosphate acyltransferase: plsX (H7849_20700).
